phaeogem Hapterophycus canaliculatus MALE: anaerobic energy metabolism (invertebrates, mitochondrial)
Organism: Hapterophycus canaliculatus
7 reactions and 64 genes.

1. (S)-Malate:NADP+ oxidoreductase(oxaloacetate-decarboxylating) (1.1.1.39-RXN)
   (S)-malate + NAD+ => NADH + pyruvate + CO2  (cytosol)
   Genes: (H_canaliculatus_M_contigs41850_1_1 and H_canaliculatus_M_contigs19570_1_1 and H_canaliculatus_M_contigs64514_1_1) or (H_canaliculatus_M_contigs25754_1_1 and H_canaliculatus_M_contigs454_1_1 and H_canaliculatus_M_contigs49494_1_1 and H_canaliculatus_M_contigs51262_1_1 and H_canaliculatus_M_contigs41703_1_1) or (H_canaliculatus_M_contigs21776_1_1) or (H_canaliculatus_M_contigs41850_1_1) or (H_canaliculatus_M_contigs25754_1_1 and H_canaliculatus_M_contigs454_1_1 and H_canaliculatus_M_contigs49494_1_1 and H_canaliculatus_M_contigs21776_1_1 and H_canaliculatus_M_contigs51262_1_1 and H_canaliculatus_M_contigs41703_1_1) or (H_canaliculatus_M_contigs28578_1_1) or (H_canaliculatus_M_contigs20029_1_2 and H_canaliculatus_M_contigs33481_3_1)

2. pyruvate dehydrogenase (NAD+) (PYRUVDEH-RXN)
   pyruvate + NAD+ + CoA => acetyl-CoA + CO2 + NADH  (cytosol)
   Genes: (H_canaliculatus_M_contigs27328_1_1 and H_canaliculatus_M_contigs32974_1_1) or (H_canaliculatus_M_contigs5608_1_1) or (H_canaliculatus_M_contigs35845_1_1) or (H_canaliculatus_M_contigs4652_1_3) or (H_canaliculatus_M_contigs803_1_1)

3. (S)-Malate hydro-lyase (FUMHYDR-RXN)
   (S)-malate <=> fumarate + H2O  (cytosol)
   Genes: (H_canaliculatus_M_contigs27522_1_1) or (H_canaliculatus_M_contigs9165_1_1 and H_canaliculatus_M_contigs9165_2_1 and H_canaliculatus_M_contigs47635_1_1) or (H_canaliculatus_M_contigs872_5_1) or (H_canaliculatus_M_contigs2542_1_1) or (H_canaliculatus_M_contigs9165_2_1 and H_canaliculatus_M_contigs47635_1_1) or (H_canaliculatus_M_contigs27085_1_1 and H_canaliculatus_M_contigs27522_1_1) or (H_canaliculatus_M_contigs9165_2_1 and H_canaliculatus_M_contigs9165_1_1 and H_canaliculatus_M_contigs40481_1_1 and H_canaliculatus_M_contigs2542_1_1 and H_canaliculatus_M_contigs47635_1_1) or (H_canaliculatus_M_contigs27085_1_1) or (H_canaliculatus_M_contigs40481_1_1 and H_canaliculatus_M_contigs2542_1_1) or (H_canaliculatus_M_contigs9165_1_1) or (H_canaliculatus_M_contigs40481_1_1) or (H_canaliculatus_M_contigs9165_2_1)

4. RXN-14963
   a rhodoquinol + fumarate => a rhodoquinone + succinate  (cytosol)
   Genes: (H_canaliculatus_M_contigs2056_1_1 and H_canaliculatus_M_contigs68533_1_1 and H_canaliculatus_M_contigs63504_1_1 and H_canaliculatus_M_contigs42719_1_1 and H_canaliculatus_M_contigs33794_1_1) or (H_canaliculatus_M_contigs4924_1_1 and H_canaliculatus_M_contigs49291_1_1) or (H_canaliculatus_M_contigs32348_1_1 and H_canaliculatus_M_contigs11116_1_1 and H_canaliculatus_M_contigs51718_1_1) or (H_canaliculatus_M_contigs1494_1_1) or (H_canaliculatus_M_contigs2056_1_1) or (H_canaliculatus_M_contigs4924_1_1) or (H_canaliculatus_M_contigs32348_1_1 and H_canaliculatus_M_contigs43380_1_1 and H_canaliculatus_M_contigs51718_1_1 and H_canaliculatus_M_contigs11116_1_1) or (H_canaliculatus_M_contigs33794_1_1) or (H_canaliculatus_M_contigs68533_1_1) or (H_canaliculatus_M_contigs11116_1_1) or (H_canaliculatus_M_contigs63504_1_1) or (H_canaliculatus_M_contigs43380_1_1) or (H_canaliculatus_M_contigs49291_1_1) or (H_canaliculatus_M_contigs63504_1_1 and H_canaliculatus_M_contigs42719_1_1) or (H_canaliculatus_M_contigs53239_1_1)

5. Succinate:CoA ligase (ADP-forming) (SUCCCOASYN-RXN)
   succinate + CoA + ATP <=> succinyl-CoA + ADP + phosphate  (cytosol)
   Genes: (H_canaliculatus_M_contigs22290_1_1 and H_canaliculatus_M_contigs52533_1_1 and H_canaliculatus_M_contigs31928_1_1) or (H_canaliculatus_M_contigs2309_1_1) or (H_canaliculatus_M_contigs35590_1_1) or (H_canaliculatus_M_contigs52533_1_1) or (H_canaliculatus_M_contigs31928_1_1) or (H_canaliculatus_M_contigs57842_1_1)

6. (R)-2-Methyl-3-oxopropanoyl-CoA CoA-carbonylmutase (METHYLMALONYL-COA-MUT-RXN)
   (R)-methylmalonyl-CoA <=> succinyl-CoA  (cytosol)
   Genes: H_canaliculatus_M_contigs124_1_1

7. Propanoyl-CoA:carbon-dioxide ligase (ADP-forming) (PROPIONYL-COA-CARBOXY-RXN)
   ATP + propanoyl-CoA + hydrogencarbonate <=> H+ + (S)-methylmalonyl-CoA + phosphate + ADP  (cytosol)
   Genes: (H_canaliculatus_M_contigs42479_1_1 and H_canaliculatus_M_contigs53428_1_2) or (H_canaliculatus_M_contigs1142_1_1) or (H_canaliculatus_M_contigs44856_1_1) or (H_canaliculatus_M_contigs38206_1_1) or (H_canaliculatus_M_contigs19577_1_1 and H_canaliculatus_M_contigs42479_1_1 and H_canaliculatus_M_contigs53428_1_2) or (H_canaliculatus_M_contigs14821_1_3) or (H_canaliculatus_M_contigs53428_1_2) or (H_canaliculatus_M_contigs3971_1_1) or (H_canaliculatus_M_contigs46828_1_1 and H_canaliculatus_M_contigs18520_1_1) or (H_canaliculatus_M_contigs53369_1_1) or (H_canaliculatus_M_contigs1142_1_1 and H_canaliculatus_M_contigs22475_2_2) or (H_canaliculatus_M_contigs42479_1_1) or (H_canaliculatus_M_contigs22475_2_2) or (H_canaliculatus_M_contigs57466_1_1) or (H_canaliculatus_M_contigs40046_1_1 and H_canaliculatus_M_contigs70093_1_1 and H_canaliculatus_M_contigs1793_2_1) or (H_canaliculatus_M_contigs10421_1_1) or (H_canaliculatus_M_contigs19577_1_1) or (H_canaliculatus_M_contigs1793_2_1) or (H_canaliculatus_M_contigs4107_2_1)

Genes: H_canaliculatus_M_contigs41850_1_1, H_canaliculatus_M_contigs19570_1_1, H_canaliculatus_M_contigs64514_1_1, H_canaliculatus_M_contigs25754_1_1, H_canaliculatus_M_contigs454_1_1, H_canaliculatus_M_contigs49494_1_1, H_canaliculatus_M_contigs51262_1_1, H_canaliculatus_M_contigs41703_1_1, H_canaliculatus_M_contigs21776_1_1, H_canaliculatus_M_contigs28578_1_1, H_canaliculatus_M_contigs20029_1_2, H_canaliculatus_M_contigs33481_3_1, H_canaliculatus_M_contigs27522_1_1, H_canaliculatus_M_contigs9165_1_1, H_canaliculatus_M_contigs9165_2_1, H_canaliculatus_M_contigs47635_1_1, H_canaliculatus_M_contigs872_5_1, H_canaliculatus_M_contigs2542_1_1, H_canaliculatus_M_contigs27085_1_1, H_canaliculatus_M_contigs40481_1_1, H_canaliculatus_M_contigs124_1_1, H_canaliculatus_M_contigs42479_1_1, H_canaliculatus_M_contigs53428_1_2, H_canaliculatus_M_contigs1142_1_1, H_canaliculatus_M_contigs44856_1_1, H_canaliculatus_M_contigs38206_1_1, H_canaliculatus_M_contigs19577_1_1, H_canaliculatus_M_contigs14821_1_3, H_canaliculatus_M_contigs3971_1_1, H_canaliculatus_M_contigs46828_1_1, H_canaliculatus_M_contigs18520_1_1, H_canaliculatus_M_contigs53369_1_1, H_canaliculatus_M_contigs22475_2_2, H_canaliculatus_M_contigs57466_1_1, H_canaliculatus_M_contigs40046_1_1, H_canaliculatus_M_contigs70093_1_1, H_canaliculatus_M_contigs1793_2_1, H_canaliculatus_M_contigs10421_1_1, H_canaliculatus_M_contigs4107_2_1, H_canaliculatus_M_contigs27328_1_1, H_canaliculatus_M_contigs32974_1_1, H_canaliculatus_M_contigs5608_1_1, H_canaliculatus_M_contigs35845_1_1, H_canaliculatus_M_contigs4652_1_3, H_canaliculatus_M_contigs803_1_1, H_canaliculatus_M_contigs2056_1_1, H_canaliculatus_M_contigs68533_1_1, H_canaliculatus_M_contigs63504_1_1, H_canaliculatus_M_contigs42719_1_1, H_canaliculatus_M_contigs33794_1_1, H_canaliculatus_M_contigs4924_1_1, H_canaliculatus_M_contigs49291_1_1, H_canaliculatus_M_contigs32348_1_1, H_canaliculatus_M_contigs11116_1_1, H_canaliculatus_M_contigs51718_1_1, H_canaliculatus_M_contigs1494_1_1, H_canaliculatus_M_contigs43380_1_1, H_canaliculatus_M_contigs53239_1_1, H_canaliculatus_M_contigs22290_1_1, H_canaliculatus_M_contigs52533_1_1, H_canaliculatus_M_contigs31928_1_1, H_canaliculatus_M_contigs2309_1_1, H_canaliculatus_M_contigs35590_1_1, H_canaliculatus_M_contigs57842_1_1